# Amino acid metabolism > biosynthesis > shikimate family > tryptophan

Organism: Lupinus albus
Source: MapMan bin assignment (PLAZA 5.0)

Amino acid metabolism > biosynthesis > shikimate family > tryptophan > anthranilate synthase heterodimer (4):
- Lalb_Chr12g0209351
- Lalb_Chr15g0084201
- Lalb_Chr07g0187831
- Lalb_Chr02g0143621

Amino acid metabolism > biosynthesis > shikimate family > tryptophan > anthranilate phosphoribosyltransferase (1):
- Lalb_Chr08g0236611

Amino acid metabolism > biosynthesis > shikimate family > tryptophan > phosphoribosyanthranilate isomerase (1):
Lalb_Chr08g0231681

Amino acid metabolism > biosynthesis > shikimate family > tryptophan > indole-3-glycerol phosphate synthase (2):
Lalb_Chr04g0250271, Lalb_Chr10g0105441

Amino acid metabolism > biosynthesis > shikimate family > tryptophan > tryptophan synthase heterodimer (3):
Lalb_Chr01g0019901, Lalb_Chr12g0208791, Lalb_Chr20g0114181

Identifier: 4.1.5.3
Parent bin: Amino acid metabolism > biosynthesis > shikimate family
Child terms with annotated genes: Amino acid metabolism > biosynthesis > shikimate family > tryptophan > anthranilate synthase heterodimer (4); Amino acid metabolism > biosynthesis > shikimate family > tryptophan > anthranilate phosphoribosyltransferase (1); Amino acid metabolism > biosynthesis > shikimate family > tryptophan > phosphoribosyanthranilate isomerase (1); Amino acid metabolism > biosynthesis > shikimate family > tryptophan > indole-3-glycerol phosphate synthase (2); Amino acid metabolism > biosynthesis > shikimate family > tryptophan > tryptophan synthase heterodimer (3)
